Pathway: Phosphonate and phosphinate metabolism - Daphnia pulex (common water flea)
KEGG pathway dpx00440
Organism: Daphnia pulex (common water flea) (Eukaryotes > Animals > other Arthropods > Crustaceans)
Projected from a reference pathway through KEGG orthologs, so not all of it need apply to this organism.
Class: Metabolism > Metabolism of other amino acids

Reactions:
* 2-Aminoethylphosphonate => CMP-2-aminoethylphosphonate. CTP + 2-Aminoethylphosphonate <=> Diphosphate + CMP-2-aminoethylphosphonate (R04247, EC 2.7.7.14). Catalysed by ethanolamine-phosphate cytidylyltransferase: DAPPUDRAFT_305267.
* CMP-2-aminoethylphosphonate => Diacylglyceryl-2-aminoethylphosphonate. CMP-2-aminoethylphosphonate + 1,2-Diacyl-sn-glycerol <=> CMP + Diacylglyceryl-2-aminoethylphosphonate (R04920, EC 2.7.8.1). Catalysed by ethanolaminephosphotransferase: DAPPUDRAFT_301943; choline/ethanolamine phosphotransferase: DAPPUDRAFT_60250.
* N-Trimethyl-2-aminoethylphosphonate => CMP-N-trimethyl-2-aminoethylphosphonate. CTP + N-Trimethyl-2-aminoethylphosphonate <=> Diphosphate + CMP-N-trimethyl-2-aminoethylphosphonate (R02590, EC 2.7.7.15). Catalysed by choline-phosphate cytidylyltransferase: DAPPUDRAFT_97573.
* CMP-N-trimethyl-2-aminoethylphosphonate => Diacylglyceryl-N-trimethyl-2-aminoethylphosphonate. CMP-N-trimethyl-2-aminoethylphosphonate + 1,2-Diacyl-sn-glycerol <=> CMP + Diacylglyceryl-N-trimethyl-2-aminoethylphosphonate (R04922, EC 2.7.8.2). Catalysed by choline/ethanolamine phosphotransferase: DAPPUDRAFT_60250.
